Pathway: beta-Lactam resistance - Marivivens sp. JLT3646
KEGG pathway don01501
Organism: Marivivens sp. JLT3646 (Prokaryotes > Bacteria > Alphaproteobacteria > Marivivens)
Genes are placed on KEGG's reference pathway by orthology. The organism may not use every step.
Class: Human Diseases > Drug resistance: antimicrobial

## Interactions and regulation (reference wiring, genes placed by orthology)
* BSK21_13215 [ompU]/BSK21_13245 [ompU] activates beta-Lactam antibiotics.
* beta-Lactam antibiotics inhibits BSK21_04975 [mrcA], BSK21_11040 [mrdA], BSK21_04245 [ftsI] and the complex of BSK21_08125 [acrB] + BSK21_08120 [acrA] + BSK21_03205 [tolC].

## Genes
* BSK21_13215: hypothetical protein [K08720]
* BSK21_13245: hypothetical protein [K08720]
* BSK21_05405: beta-hexosaminidase [K01207; EC 3.2.1.52]
* BSK21_08120: efflux transporter periplasmic adaptor subunit [K03585]
* BSK21_08125: multidrug transporter AcrB [K18138]
* BSK21_03205: transporter [K12340]
* BSK21_04975: penicillin-binding protein [K05366; EC 2.4.99.28, 3.4.16.4]
* BSK21_11040: penicillin-binding protein 2 [K05515; EC 3.4.16.4]
* BSK21_04245: cell division protein FtsI [K03587; EC 3.4.16.4]
